EMBL GEMs Pseudomonas anguilliseptica DSM 12111: Murein Biosynthesis
Organism: Pseudomonas anguilliseptica DSM 12111
12 reactions and 9 genes.
The model file names no subsystems; reactions are grouped by the subsystem or pathway that their identifiers have in BiGG, VMH, KEGG or MetaCyc, so a group may be only a fragment of its pathway.

1. Murein D,D-carboxypeptidase (murein5p3p) (periplasm) (MDDCP5pp), EC 3.4.16.4
   H2O + Two linked disacharide pentapeptide and tripeptide murein units (uncrosslinked, middle of chain) → D-Alanine + Two linked disacharide tetrapeptide and tripeptide murein units (uncrosslinked, middle of chain)  (periplasm)
   Genes: WP_090381367.1 or WP_090387420.1

2. Murein L,D-carboxypeptidase (murein4p3p) (periplasm) (MLDCP2Bpp), EC 3.4.17.13
   H2O + Two linked disacharide tetrapeptide and tripeptide murein units (uncrosslinked, middle of chain) → D-Alanine + Two linked disacharide tripeptide murein units (uncrosslinked, middle of chain)  (periplasm)

3. Murein polymerizing transglycosylase (MPTG)
   2 Undecaprenyl-diphospho-N-acetylmuramoyl-(N-acetylglucosamine)-L-ala-D-glu-meso-2,6-diaminopimeloyl-D-ala-D-ala [cytosol] → 2 H+ [cytosol] + 2 Undecaprenyl diphosphate [cytosol] + Two linked disacharide pentapeptide murein units (uncrosslinked, middle of chain) [periplasm]
   Genes: WP_090376072.1 or WP_090377185.1 or WP_090380555.1 or (WP_090376072.1 and WP_090381595.1) or (WP_090377185.1 and WP_090381595.1) or (WP_090380555.1 and WP_090381595.1)

4. Murein crosslinking transpeptidase 1A:(A2pm->D-ala) (periplasm) (MCTP1App)
   Two linked disacharide pentapeptide murein units (uncrosslinked, middle of chain) → D-Alanine + Two disacharide linked murein units, pentapeptide crosslinked tetrapeptide (A2pm->D-ala) (middle of chain)  (periplasm)
   Genes: WP_090376072.1 or WP_090380555.1 or WP_090381349.1 or WP_090382322.1

5. Murein D,D-carboxypeptidase (murein5px4p) (periplasm) (MDDCP1pp), EC 3.4.16.4
   H2O + Two disacharide linked murein units, pentapeptide crosslinked tetrapeptide (A2pm->D-ala) (middle of chain) → D-Alanine + Two disacharide linked murein units, tetrapeptide corsslinked tetrapeptide (A2pm->D-ala) (middle of chain)  (periplasm)
   Genes: WP_090381367.1 or WP_090387420.1

6. Murein L,D-carboxypeptidase (murein5px4p) (periplasm) (MLDCP1App), EC 3.4.17.13
   H2O + Two disacharide linked murein units, pentapeptide crosslinked tetrapeptide (A2pm->D-ala) (middle of chain) → D-Alanyl-D-alanine + Two disacharide linked murein units, tripeptide crosslinked tetrapeptide (A2pm->D-ala) (middle of chain)  (periplasm)

7. Murein crosslinking transpeptidase 1B:(A2pm->A2pm) (periplasm) (MCTP1Bpp)
   Two linked disacharide pentapeptide murein units (uncrosslinked, middle of chain) → D-Alanyl-D-alanine + Two disacharide linked murein units, pentapeptide corsslinked tripeptide (A2pm->A2pm) (middle of chain)  (periplasm)
   Genes: WP_090376072.1 or WP_090380555.1

8. Murein D,D-carboxypeptidase (murein5p5p) (periplasm) (MDDCP3pp), EC 3.4.16.4
   H2O + Two linked disacharide pentapeptide murein units (uncrosslinked, middle of chain) → D-Alanine + Two linked disacharide pentapeptide and tetrapeptide murein units (uncrosslinked, middle of chain)  (periplasm)
   Genes: WP_090381367.1 or WP_090387420.1

9. Murein D,D-carboxypeptidase (murein5p4p) (periplasm) (MDDCP4pp), EC 3.4.16.4
   H2O + Two linked disacharide pentapeptide and tetrapeptide murein units (uncrosslinked, middle of chain) → D-Alanine + Two linked disacharide tetrapeptide murein units (uncrosslinked, middle of chain)  (periplasm)
   Genes: WP_090381367.1 or WP_090387420.1

10. Murein polymerizing transglycosylase 2 (three linked units) (MPTG2)
   Undecaprenyl-diphospho-N-acetylmuramoyl-(N-acetylglucosamine)-L-ala-D-glu-meso-2,6-diaminopimeloyl-D-ala-D-ala [cytosol] + Two linked disacharide pentapeptide murein units (uncrosslinked, middle of chain) [periplasm] → H+ [cytosol] + Undecaprenyl diphosphate [cytosol] + Three linked disacharide pentapeptide murein units (uncrosslinked, middle of chain) [periplasm]
   Genes: WP_090376072.1 or WP_090377185.1 or WP_090380306.1 or WP_090380555.1 or (WP_090376072.1 and WP_090381595.1) or (WP_090377185.1 and WP_090381595.1) or (WP_090380555.1 and WP_090381595.1)

11. Murein crosslinking transpeptidase 1A:(A2pm->D-ala) (periplasm) (MCTP2App)
   Three linked disacharide pentapeptide murein units (uncrosslinked, middle of chain) → 2 D-Alanine + Three disacharide linked murein units (pentapeptide crosslinked tetrapeptide (A2pm->D-ala) tetrapeptide corsslinked tetrapeptide (A2pm->D-ala)) (middle of chain)  (periplasm)
   Genes: WP_090376072.1 or WP_090380555.1 or WP_090381349.1 or WP_090382322.1

12. Murein D,D-carboxypeptidase (murein5px4px4p) (periplasm) (MDDCP2pp), EC 3.4.16.4
   H2O + Three disacharide linked murein units (pentapeptide crosslinked tetrapeptide (A2pm->D-ala) tetrapeptide corsslinked tetrapeptide (A2pm->D-ala)) (middle of chain) → D-Alanine + Three disacharide linked murein units (tetrapeptide crosslinked tetrapeptide (A2pm->D-ala) & tetrapeptide corsslinked tetrapeptide (A2pm->D-ala)) (middle of chain)  (periplasm)
   Genes: WP_090381367.1 or WP_090387420.1